Fructose and mannose metabolism - Mycolicibacterium vanbaalenii
KEGG pathway mva00051
Organism: Mycolicibacterium vanbaalenii (Prokaryotes > Bacteria > Actinomycetota > Mycolicibacterium)
Genes are placed on KEGG's reference pathway by orthology. The organism may not use every step.
Class: Metabolism > Carbohydrate metabolism

GDP-Man biosynthesis, Fru-6P => GDP-Man (module M01000, complete in this genome):
1. D-Fructose 6-phosphate <=> D-Mannose 6-phosphate. D-Mannose 6-phosphate <=> D-Fructose 6-phosphate (R00772, EC 5.3.1.8). Catalysed by mannose-6-phosphate isomerase: Mvan_1739.
2. D-Mannose 6-phosphate <=> D-Mannose 1-phosphate (R01818, EC 5.4.2.8). Catalysed by phosphomannomutase: Mvan_1607, Mvan_1737.
3. D-Mannose 1-phosphate => GDP-mannose. GTP + D-Mannose 1-phosphate <=> Diphosphate + GDP-mannose (R00885, EC 2.7.7.13). Catalysed by mannose-1-phosphate guanylyltransferase: Mvan_1729.

Further reactions:
D-Fructose => D-Fructose 6-phosphate. ATP + D-Fructose <=> ADP + D-Fructose 6-phosphate (R00760, EC 2.7.1.4). Catalysed by fructokinase: Mvan_4916.
D-Fructose 6-phosphate => D-Fructose 1,6-bisphosphate. ATP + D-Fructose 6-phosphate <=> ADP + D-Fructose 1,6-bisphosphate (R00756, EC 2.7.1.11). Catalysed by 6-phosphofructokinase 2: Mvan_1394, Mvan_4105; ATP-dependent phosphofructokinase / diphosphate-dependent phosphofructokinase: Mvan_2116.
D-Fructose 1,6-bisphosphate => D-Fructose 6-phosphate. D-Fructose 1,6-bisphosphate + H2O <=> D-Fructose 6-phosphate + Orthophosphate (R00762, EC 3.1.3.11). Catalysed by fructose-1,6-bisphosphatase II: Mvan_4648; fructose-bisphosphatase: Mvan_1788.
D-Fructose 6-phosphate <=> D-Fructose 1,6-bisphosphate. Diphosphate + D-Fructose 6-phosphate <=> Orthophosphate + D-Fructose 1,6-bisphosphate (R00764, EC 2.7.1.90). Catalysed by ATP-dependent phosphofructokinase / diphosphate-dependent phosphofructokinase: Mvan_2116.
D-Fructose 1,6-bisphosphate <=> D-Glyceraldehyde 3-phosphate. D-Fructose 1,6-bisphosphate <=> Glycerone phosphate + D-Glyceraldehyde 3-phosphate (R01068, EC 4.1.2.13). Catalysed by fructose-bisphosphate aldolase, class I: Mvan_3341; fructose-bisphosphate aldolase, class II: Mvan_0670.
D-Glyceraldehyde 3-phosphate <=> Glycerone phosphate (R01015, EC 5.3.1.1). Catalysed by triosephosphate isomerase (TIM): Mvan_2705.
D-Fructose 1-phosphate <=> Glycerone phosphate + D-Glyceraldehyde (R02568, EC 4.1.2.13). Catalysed by fructose-bisphosphate aldolase, class I: Mvan_3341; fructose-bisphosphate aldolase, class II: Mvan_0670.
D-Fructose 1-phosphate => D-Fructose 1,6-bisphosphate. ATP + D-Fructose 1-phosphate <=> ADP + D-Fructose 1,6-bisphosphate (R13203, EC 2.7.1.56). Catalysed by 1-phosphofructokinase: Mvan_0095.
D-Fructose => D-Fructose 1-phosphate. Protein N(pi)-phospho-L-histidine + D-Fructose <=> Protein histidine + D-Fructose 1-phosphate (R03232, EC 2.7.1.202). Catalysed by fructose PTS system EIIBC or EIIC component: Mvan_0094.
GDP-mannose => GDP-D-mannuronate. GDP-mannose + H2O + 2 NAD+ <=> GDP-D-mannuronate + 2 NADH + 2 H+ (R00880, EC 1.1.1.132). Catalysed by GDP-mannose 6-dehydrogenase: Mvan_1699.
D-Sorbitol <=> D-Fructose. D-Sorbitol + NAD+ <=> D-Fructose + NADH + H+ (R00875, EC 1.1.1.14). Catalysed by L-iditol 2-dehydrogenase: Mvan_2240, Mvan_5590.
alpha-D-Glucose <=> D-Fructose (R00878, EC 5.3.1.5). Catalysed by xylose isomerase: Mvan_5294.
L-Fuculose 1-phosphate => (S)-Lactaldehyde + Glycerone phosphate. L-Fuculose 1-phosphate <=> Glycerone phosphate + (S)-Lactaldehyde (R02262, EC 4.1.2.17). Catalysed by L-fuculose-phosphate aldolase: Mvan_0451.
D-Allose 6-phosphate <=> D-Allulose 6-phosphate (R09030, EC 5.3.1.6). Catalysed by ribose 5-phosphate isomerase B: Mvan_4053.
Mannitol => D-Mannitol 1-phosphate. Protein N(pi)-phospho-L-histidine + Mannitol <=> Protein histidine + D-Mannitol 1-phosphate (R02704, EC 2.7.1.197). Catalysed by mannitol PTS system EIICBA or EIICB component: Mvan_5589.

Modules complete in this genome:
GDP-Man biosynthesis, Fru-6P => GDP-Man (M01000)
